Pathway: RNA degradation - Halorussus salilacus
KEGG pathway hayc03018
Organism: Halorussus salilacus (Prokaryotes > Archaea > Methanobacteriota > Halorussus)
Derived from the reference map by orthology, which does not show that the pathway is active here.
Class: Genetic Information Processing > Folding, sorting and degradation

[Genes]
eno (NGM10_02695): phosphopyruvate hydratase [K01689; EC 4.2.1.11]
NGM10_10075: ribonuclease R [K12573; EC 3.1.13.1]
NGM10_14565: ribonuclease J [K12574; EC 3.1.-.-]
dnaK (NGM10_04335): molecular chaperone DnaK [K04043]
NGM10_04250: thermosome subunit [K04077; EC 5.6.1.7]
NGM10_08215: thermosome subunit [K04077; EC 5.6.1.7]
NGM10_10210: TCP-1/cpn60 chaperonin family protein [K04077; EC 5.6.1.7]
